Flowering under drought stress

Organism: Quercus lobata
Source: Plant Reactome R-QLO-9928785

Inferred computationally, by protein orthology, from the curated rice pathway; names of forms and residue numbers follow that pathway's proteins.

Parent pathway: Responses to stimuli: abiotic stimuli and stresses
Sub-pathways:
- Severe drought
- Mild drought

Participating genes (sub-pathways included) (17): COL2, IDD12, LOC115954085, LOC115963601, LOC115964504, LOC115968314, LOC115973147, LOC115973181, LOC115978953, LOC115993774, QL01p054864, QL02p004686, QL02p039006, QL07p045626, QL08p057307, QL11p019034, QL93p0331_0105